MapMan bin: Amino acid metabolism > biosynthesis > shikimate family > tryptophan
Species: Oryza sativa Kitaake
Database: MapMan bin assignment (PLAZA 5.0)
Identifier: 4.1.5.3
Parent bin: Amino acid metabolism > biosynthesis > shikimate family
Child terms with annotated genes: Amino acid metabolism > biosynthesis > shikimate family > tryptophan > anthranilate synthase heterodimer (4); Amino acid metabolism > biosynthesis > shikimate family > tryptophan > anthranilate phosphoribosyltransferase (1); Amino acid metabolism > biosynthesis > shikimate family > tryptophan > phosphoribosyanthranilate isomerase (1); Amino acid metabolism > biosynthesis > shikimate family > tryptophan > indole-3-glycerol phosphate synthase (3); Amino acid metabolism > biosynthesis > shikimate family > tryptophan > tryptophan synthase heterodimer (6)

Amino acid metabolism > biosynthesis > shikimate family > tryptophan > anthranilate synthase heterodimer (4):
OsKitaake03g120800, OsKitaake03g316200, OsKitaake03g398400, OsKitaake04g157700

Amino acid metabolism > biosynthesis > shikimate family > tryptophan > anthranilate phosphoribosyltransferase (1):
OsKitaake03g022100

Amino acid metabolism > biosynthesis > shikimate family > tryptophan > phosphoribosyanthranilate isomerase (1):
- OsKitaake02g117200

Amino acid metabolism > biosynthesis > shikimate family > tryptophan > indole-3-glycerol phosphate synthase (3):
- OsKitaake08g111600
- OsKitaake09g022500
- OsKitaake04g160900

Amino acid metabolism > biosynthesis > shikimate family > tryptophan > tryptophan synthase heterodimer (6):
OsKitaake03g374800 OsKitaake08g023500 OsKitaake03g375000 OsKitaake03g374900 OsKitaake03g375100 OsKitaake07g053600
